Organism: Oryza sativa ssp. japonica
Source: MapMan bin assignment (PLAZA 5.0)

Bifunctional 6-phosphofructo-2-kinase and fructose-2,6-bisphosphatase (2):
LOC4332523, LOC4337906

MapMan bin: Carbohydrate metabolism > sucrose metabolism > regulation of sucrose/starch partitioning
Identifier: 3.1.5
Parent bin: Carbohydrate metabolism > sucrose metabolism
Child terms with annotated genes: Carbohydrate metabolism > sucrose metabolism > regulation of sucrose/starch partitioning > bifunctional 6-phosphofructo-2-kinase and fructose-2,6-bisphosphatase (2)
